Htatip2
Organism: Rattus norvegicus (translated from human by orthology)
Evidence: text mining, prediction, high-throughput screens or automatic expansion of pathway diagrams; not curated as such by hand
Identifier: A0A0G2QC15

Text-mined or predicted regulation:
- Htatip2 induces transcription of Htatip2 [ExTRI; PMID 18537194, 19010857]
- Transcription factors without a cited paper, each regulates transcription of Htatip2: A0A8I5ZMQ8, Egr1, Fos, Foxa1, Gata3 [PAZAR, DoRothEA confidence D]; A6JL80, Usf2 [HOCOMOCO, ReMap, DoRothEA confidence C]; Hnf4a [ARACNe-GTEx, PAZAR, DoRothEA confidence D]; Prdm1 [ReMap, DoRothEA confidence D]